Subunit: IFNAR2
Organism: Homo sapiens

Predicted complexes listed under this subunit:
- IFNAR2, RBBP8 [hu.MAP3]
- PDLIM1, GUCA1C, IFNAR2 [hu.MAP3]
- IFNA21, IFNA14, IFNA6, IFNAR2 [hu.MAP2]
- IFNA21, IFNAR2, IFI44L, IFI44 [hu.MAP3]
- IFNA21, IFNA14, IFNAR2, IFI44L, IFI44 [hu.MAP2]
- P01562, IFNA21, IFNA14, IFNA6, IFNAR2, IFI44L, IFI44 [hu.MAP2]
- IFNAR2, CCDC184, KIF6, HEATR5A, RBBP8, EURL, FEZ2, SCOC, CASP8AP2, TBC1D30, WNT6 [hu.MAP3]